FAD biosynthesis in Orycteropus afer afer

Class: Cofactor biosynthesis. Proteins placed by automatic annotation (unreviewed entries).

Sub-pathway: FAD from FMN
Step 1 of 1: FAD synthase (EC 2.7.7.2). Genes: FLAD1 (A0A8B7AFD5)
  FMN + ATP + H(+) = FAD + diphosphate [RHEA:17237]
